Gemmobacter-aquarius (paromita98/RECONSTRUCTION-OF-GENOME-SCALE-METABOLIC-MODEL): acyl-[acyl-carrier protein] thioesterase pathway
Organism: Paragemmobacter aquarius
6 reactions and 2 genes.

- H2O + Dodecanoyl-ACP -> H+ + ACP + ddca in the cytosol. Dodecanoyl-[acyl-carrier-protein] hydrolase (EC 3.1.2.21), encoded by NZ_CP028918_1_1860083_1857885 or NZ_CP028918_1_3041601_3039541. KEGG R04014; MetaNetX MNXR108591.
- H2O + Decanoyl-ACP -> H+ + ACP + Decanoate in the cytosol. fatty-acyl-ACP hydrolase (EC 3.1.2.14), no gene assigned. KEGG R08158; MetaNetX MNXR111735.
- H2O + Myristoyl-ACP -> H+ + ACP + Myristic acid in the cytosol. fatty-acyl-ACP hydrolase (EC 3.1.2.14), no gene assigned. KEGG R08159; MetaNetX MNXR111736.
- H2O + Octanoyl-ACP -> H+ + ACP + octanoate in the cytosol. fatty-acyl-ACP hydrolase (EC 3.1.2.14), no gene assigned. KEGG R08157; MetaNetX MNXR111734.
- H2O + Octadecanoyl-ACP -> H+ + ACP + ocdca in the cytosol. fatty-acyl-ACP hydrolase (EC 3.1.2.14), no gene assigned.
- H2O + Stearoyl-[acyl-carrier protein] -> H+ + ACP + ocdca in the cytosol. RXN-9548 (EC 3.1.2.14), no gene assigned.

Genes: NZ_CP028918_1_1860083_1857885, NZ_CP028918_1_3041601_3039541